One subsystem of Path2Models BMID000000140910, a genome-scale metabolic model of Physcomitrella patens subsp. patens: 5 reactions and 12 genes.
The model assigns no subsystems; reactions are grouped by the KEGG pathway of their KEGG reaction, so a group may be only a fragment of its pathway. Arrows are two-way because the pipeline did not curate directions.

1. L-tyrosine:2-oxoglutarate aminotransferase, EC 2.6.1.1, 2.6.1.5, 2.6.1.57, 2.6.1.9
   2-oxoglutarate + L-tyrosine zwitterion ⇌ 3-(4-hydroxyphenyl)pyruvate + L-glutamate  (intracellular)
   Genes: PHYPADRAFT_215944 or PHYPADRAFT_102134 or PHYPADRAFT_127152 or PHYPADRAFT_136815 or PHYPADRAFT_169868 or PHYPADRAFT_141240

2. L-Tyrosine:oxygen oxidoreductase (deaminating), EC 1.4.3.2
   H(+) + H2O + dioxygen + L-tyrosine zwitterion ⇌ H(+) + NH4(+) + 3-(4-hydroxyphenyl)pyruvate + hydrogen peroxide  (intracellular)
   Genes: PHYPADRAFT_102134 or PHYPADRAFT_136815 or PHYPADRAFT_141240 or PHYPADRAFT_169868 or PHYPADRAFT_215944

3. 4-(2-Aminoethyl)-1,2-benzenediol:oxygen oxidoreductase(deaminating)(flavin-containing), EC 1.4.3.21, 1.4.3.4, 1.4.3.6, 1.4.9.2
   H2O + dopamine + dioxygen ⇌ 3,4-dihydroxyphenylacetaldehyde + NH4(+) + hydrogen peroxide  (intracellular)
   Genes: PHYPADRAFT_141468 or PHYPADRAFT_174842 or PHYPADRAFT_179471

4. 3,4-Dihydroxy-L-phenylalanine carboxy-lyase, EC 4.1.1.25, 4.1.1.28
   H(+) + L-dopa zwitterion ⇌ CO(2) + dopamine  (intracellular)
   Genes: PHYPADRAFT_187205 or PHYPADRAFT_133364 or PHYPADRAFT_187201

5. L-tyrosine carboxy-lyase (tyramine-forming), EC 4.1.1.25, 4.1.1.28
   H(+) + L-tyrosine zwitterion ⇌ CO(2) + tyramine  (intracellular)
   Genes: PHYPADRAFT_133364 or PHYPADRAFT_187201 or PHYPADRAFT_187205

Subsystem: Isoquinoline alkaloid biosynthesis